One subsystem of AGORA2 Clostridium sporogenes PA 3679, a genome-scale metabolic model of Clostridium sporogenes PA 3679, version 2.01: 18 reactions and 26 genes.

1. 5aizc decarboxylase, EC 4.1.1.21
   5-amino-1-(5-phospho-D-ribosyl)imidazole-4-carboxylate + H+ => 5-amino-1-(5-phospho-D-ribosyl)imidazole + CO2  (cytosol)
   Genes: (unknown gene and IYC_RS05825) or IYC_RS05825

2. 5-Hydroxyisourate amidohydrolase
   5-Hydroxyisourate + H2O <=> 5-Hydroxy-2-oxo-4-ureido-2,5-dihydro-1H-imidazole-5-carboxylate + H+  (cytosol)
   Genes: IYC_RS10120 or IYC_RS16550 or CLSPO_RS16725 [WP_003490546.1]

3. 2-oxo-4-hydroxy-4-carboxy-5-ureidoimidazoline decarboxylase, EC 4.1.1.97
   5-Hydroxy-2-oxo-4-ureido-2,5-dihydro-1H-imidazole-5-carboxylate + H+ => Allantoin + CO2  (cytosol)
   Genes: WP_003490279.1

4. Adenosine Deaminase, EC 3.5.4.4
   Adenosine + H2O + H+ => Inosine + Ammonium  (cytosol)
   Genes: WP_003491439.1 or IYC_RS13480

5. Purine-Nucleoside Phosphorylase (Inosine), EC 2.4.2.1, 2.4.2.15
   Inosine + phosphate <=> Hypoxanthine + alpha-D-Ribose 1-phosphate  (cytosol)
   Genes: IYC_RS07710 or CLSPO_RS09335 [WP_003493724.1] or nadC [WP_003491038.1]

6. Purine-Nucleoside Phosphorylase (Deoxyinosine), EC 2.4.2.1, 2.4.2.4
   Deoxyinosine + phosphate <=> 2-Deoxy-D-ribose 1-phosphate + Hypoxanthine  (cytosol)
   Genes: IYC_RS07710 or CLSPO_RS09335 [WP_003493724.1]

7. Purine-Nucleoside Phosphorylase (Deoxyadenosine), EC 2.4.2.1
   2-deoxyadenosine + phosphate <=> 2-Deoxy-D-ribose 1-phosphate + Adenine  (cytosol)
   Genes: IYC_RS07710 or CLSPO_RS09335 [WP_003493724.1]

8. Purine-Nucleoside Phosphorylase (Deoxyguanosine), EC 2.4.2.1, 2.4.2.4
   Deoxyguanosine + phosphate <=> 2-Deoxy-D-ribose 1-phosphate + Guanine  (cytosol)
   Genes: IYC_RS07710 or CLSPO_RS09335 [WP_003493724.1]

9. Guanine Deaminase, EC 3.5.4.3
   Guanine + H2O + H+ => Ammonium + Xanthine  (cytosol)
   Genes: WP_003491439.1 or IYC_RS13480

10. xanthine phosphoribosyltransferase, EC 2.4.2.22, 2.4.2.8
   5-Phospho-alpha-D-ribose 1-diphosphate + Xanthine => Diphosphate + Xanthosine 5-phosphate  (cytosol)
   Genes: 1075091.3.2219.peg or 1075091.3.348.peg

11. Xanthine phosphoribosyltransferase, reversible, EC 2.4.2.22, 2.4.2.8
   Diphosphate + Xanthosine 5-phosphate <=> 5-Phospho-alpha-D-ribose 1-diphosphate + Xanthine  (cytosol)
   Genes: (IYC_RS06990 or IYC_RS02850) or (IYC_RS17405 or IYC_RS08630 or CLSPO_RS05790 [WP_003490247.1] or WP_003493347.1)

12. Xanthine:NAD+ Oxidoreductase, EC 1.17.1.4
   H2O + NAD+ + Xanthine => H+ + NADH + Urate  (cytosol)
   Genes: IYC_RS16720 and (IYC_RS16725 or IYC_RS05820) and (IYC_RS05820 or IYC_RS16715)

13. Urate-3-ribonucleoside:orthophosphate D-ribosyltransferase
   phosphate + Urate-3-ribonucleoside <=> alpha-D-Ribose 1-phosphate + Urate  (cytosol)
   Genes: IYC_RS07715 or CLSPO_RS09330 [WP_003493723.1]

14. Purine nucleoside:orthophosphate ribosyltransferase
   Nebularine + phosphate <=> Purine + alpha-D-Ribose 1-phosphate  (cytosol)
   Genes: CLSPO_RS09335 [WP_003493724.1]

15. Purine-Nucleoside Phosphorylase (Guanosine), EC 2.4.2.1, 2.4.2.15
   Guanosine + phosphate <=> Guanine + alpha-D-Ribose 1-phosphate  (cytosol)
   Genes: IYC_RS07710 or CLSPO_RS09335 [WP_003493724.1] or nadC [WP_003491038.1]

16. adenosine hydrolase, EC 3.2.2.8
   Adenosine + H2O => Adenine + D-ribose  (cytosol)
   Genes: IYC_RS04375

17. 5-Ureido-4-imidazole carboxylate hydrolase
   5-Ureido-4-imidazole carboxylate + H2O + 2 H+ <=> 4-Amino-5-imidazolecarboxylic acid + CO2 + Ammonium  (cytosol)
   Genes: IYC_RS10400

18. Ureidoglycine aminohydrolase, EC 3.5.3.26
   H2O + Ureidoglycine <=> Ammonium + (-)-Ureidoglycolate  (cytosol)
   Genes: IYC_RS10400

Genes: IYC_RS05825, IYC_RS10120, IYC_RS16550, CLSPO_RS16725, WP_003491439.1, IYC_RS13480, IYC_RS04375, WP_003490279.1, CLSPO_RS09335, IYC_RS07710, nadC, IYC_RS10400, IYC_RS07715, CLSPO_RS09330, 1075091.3.2219.peg, 1075091.3.348.peg, IYC_RS06990, IYC_RS02850, IYC_RS17405, IYC_RS08630, CLSPO_RS05790, WP_003493347.1, IYC_RS16720, IYC_RS16725, IYC_RS05820, IYC_RS16715

Subsystem: Purine catabolism